# Caprolactam degradation - Rhizobium ruizarguesonis
KEGG pathway rrg00930
Organism: Rhizobium ruizarguesonis (Prokaryotes > Bacteria > Alphaproteobacteria > Rhizobium)
The steps and any description are KEGG's general ones. This genome's genes are matched to them by orthology.
Class: Metabolism > Xenobiotics biodegradation and metabolism

[Reactions]
  epsilon-Caprolactone => 6-Hydroxyhexanoic acid. epsilon-Caprolactone + H2O <=> 6-Hydroxyhexanoic acid (R03751, EC 3.1.1.17, 3.1.1.83). Catalysed by gluconolactonase: J3P73_21935, J3P73_25960, J3P73_33710; epsilon-lactone hydrolase: J3P73_10140.
  5-Carboxy-2-pentenoyl-CoA => (3S)-3-Hydroxyadipyl-CoA. 5-Carboxy-2-pentenoyl-CoA + H2O <=> (3S)-3-Hydroxyadipyl-CoA (R06942, EC 4.2.1.17). Catalysed by enoyl-CoA hydratase: J3P73_02160; 3-hydroxyacyl-CoA dehydrogenase / enoyl-CoA hydratase / 3-hydroxybutyryl-CoA epimerase: J3P73_03545.
  (3S)-3-Hydroxyadipyl-CoA => 3-Oxoadipyl-CoA. (3S)-3-Hydroxyadipyl-CoA + NAD+ <=> 3-Oxoadipyl-CoA + NADH + H+ (R06941, EC 1.1.1.35). Catalysed by 3-hydroxyacyl-CoA dehydrogenase / enoyl-CoA hydratase / 3-hydroxybutyryl-CoA epimerase: J3P73_03545.
